Malonyl-CoA biosynthesis in Pontivivens ytuae

Class: Lipid metabolism. Proteins placed by automatic annotation (unreviewed entries).

Sub-pathway: malonyl-CoA from acetyl-CoA
Step 1 of 1: biotin carboxylase (EC 6.3.4.14). Genes: accC (I0K15_15930, A0A7S9LQA0)
  N(6)-biotinyl-L-lysyl-[protein] + hydrogencarbonate + ATP = N(6)-carboxybiotinyl-L-lysyl-[protein] + ADP + phosphate + H(+) [RHEA:13501]
Step 1 of 1: acetyl-CoA carboxytransferase (EC 2.1.3.15). Genes: accA (I0K15_04630, A0A7S9LVU2), accD (I0K15_13810, A0A7S9QB73)
  N(6)-carboxybiotinyl-L-lysyl-[protein] + acetyl-CoA = N(6)-biotinyl-L-lysyl-[protein] + malonyl-CoA [RHEA:54728]

Not placed at a step:
Member: propionyl-CoA carboxylase (EC 6.4.1.3). Genes: accC (I0K15_05180, A0A7S9LTQ3)
  propanoyl-CoA + hydrogencarbonate + ATP = (S)-methylmalonyl-CoA + ADP + phosphate + H(+) [RHEA:23720]
